Heme O biosynthesis in Paenibacillus antarcticus

Class: Porphyrin-containing compound metabolism. Proteins placed by automatic annotation (unreviewed entries).

Sub-pathway: heme O from protoheme
Step 1 of 1: heme o synthase (EC 2.5.1.141). Genes: ctaB (PBAT_02680, A0A168R3X6)
  heme b + (2E,6E)-farnesyl diphosphate + H2O = Fe(II)-heme o + diphosphate [RHEA:28070]
